Hydrogen sulfide biosynthesis in Caulobacter vibrioides CB15

Class: Sulfur metabolism. Proteins placed by automatic annotation (unreviewed entries).

Sub-pathway: sulfite from sulfate
Step 1 of 3: sulfate adenylyltransferase (EC 2.7.7.4); adenylyl-sulfate kinase (EC 2.7.1.25). Genes: cysC (CC_1482, Q9A882)
  sulfate + ATP + H(+) = adenosine 5'-phosphosulfate + diphosphate [RHEA:18133]
  adenosine 5'-phosphosulfate + ATP = 3'-phosphoadenylyl sulfate + ADP + H(+) [RHEA:24152]
